Corynebacterium-Pseudopelargi (paromita98/RECONSTRUCTION-OF-GENOME-SCALE-METABOLIC-MODEL): long chain fatty acid ester synthesis (engineered)
Organism: Corynebacterium pseudopelargi
34 reactions and 2 genes.

- H+ + Pyruvate + TPP → CO2 + 2-Hydroxyethyl-ThPP in the cytosol. pyruvate:thiamin diphosphate acetaldehydetransferase (decarboxylating) (EC 1.2.4.1), encoded by NZ_CP033898_1_1387383_1385671.
- ATP + CoA + Butyrate → PPi + H+ + AMP + Butyryl-CoA in the cytosol. Butanoate:CoA ligase (AMP-forming) (EC 6.2.1.3), encoded by NZ_CP033898_1_2130584_2132251.
- ATP + CoA + Palmitate → PPi + H+ + AMP + Palmitoyl-CoA in the cytosol. Palmitate:CoA ligase (AMP-forming) (EC 6.2.1.3), encoded by NZ_CP033898_1_2130584_2132251.
- ATP + CoA + fa1 → PPi + AMP + fa1coa in the cytosol. FACOAL140(ISO) (EC 6.2.1.3), encoded by NZ_CP033898_1_2130584_2132251.
- ATP + CoA + fa4 → PPi + AMP + fa4coa in the cytosol. FACOAL150(anteiso) (EC 6.2.1.3), encoded by NZ_CP033898_1_2130584_2132251.
- ATP + CoA + fa3 → PPi + AMP + fa3coa in the cytosol. FACOAL150(ISO) (EC 6.2.1.3), encoded by NZ_CP033898_1_2130584_2132251.
- ATP + CoA + fa6 → PPi + AMP + fa6coa in the cytosol. FACOAL160(ISO) (EC 6.2.1.3), encoded by NZ_CP033898_1_2130584_2132251.
- ATP + CoA + fa12 → PPi + AMP + fa12coa in the cytosol. FACOAL170(anteiso) (EC 6.2.1.3), encoded by NZ_CP033898_1_2130584_2132251.
- ATP + CoA + fa11 → PPi + AMP + fa11coa in the cytosol. FACOAL170(ISO) (EC 6.2.1.3), encoded by NZ_CP033898_1_2130584_2132251.
- ATP + CoA + Myristic acid → PPi + H+ + AMP + Myristoyl-CoA in the cytosol. acyl-coenzyme A ligase (EC 6.2.1.3), encoded by NZ_CP033898_1_2130584_2132251.
- ATP [cytosol] + CoA [cytosol] + H+ [extracellular space] + Decanoate [extracellular space] → PPi [cytosol] + 2 H+ [cytosol] + AMP [cytosol] + Decanoyl-CoA [cytosol]. fatty-acid-CoA ligase (decanoate transport via vectoral Co-A coupling) (EC 6.2.1.3), encoded by NZ_CP033898_1_2130584_2132251.
- ATP [cytosol] + CoA [cytosol] + H+ [extracellular space] + ddca [extracellular space] → PPi [cytosol] + 2 H+ [cytosol] + AMP [cytosol] + Lauroyl-CoA [cytosol]. fatty-acid-CoA ligase (dodecanoate transport via vectoral Co-A coupling) (EC 6.2.1.3), encoded by NZ_CP033898_1_2130584_2132251.
- ATP [cytosol] + CoA [cytosol] + H+ [extracellular space] + Myristic acid [extracellular space] → PPi [cytosol] + 2 H+ [cytosol] + AMP [cytosol] + Myristoyl-CoA [cytosol]. fatty-acid-CoA ligase (tetradecanoate transport via vectoral Co-A coupling) (EC 6.2.1.3), encoded by NZ_CP033898_1_2130584_2132251.
- ATP [cytosol] + CoA [cytosol] + H+ [extracellular space] + tetradecenoate [extracellular space] → PPi [cytosol] + H+ [cytosol] + AMP [cytosol] + Tetradecenoyl-CoA [cytosol]. fatty-acid-CoA ligase (tetradecenoate transport via vectoral Co-A coupling) (EC 6.2.1.3), encoded by NZ_CP033898_1_2130584_2132251.
- ATP [cytosol] + CoA [cytosol] + H+ [extracellular space] + Palmitate [extracellular space] → PPi [cytosol] + 2 H+ [cytosol] + AMP [cytosol] + Palmitoyl-CoA [cytosol]. fatty-acid-CoA ligase (hexadecanoate transport via vectoral Co-A coupling) (EC 6.2.1.3), encoded by NZ_CP033898_1_2130584_2132251.
- ATP [cytosol] + CoA [cytosol] + H+ [extracellular space] + hexadecenoate [extracellular space] → PPi [cytosol] + H+ [cytosol] + AMP [cytosol] + Hexadecenoyl-CoA [cytosol]. fatty-acid-CoA ligase (hexadecenoate transport via vectoral Co-A coupling) (EC 6.2.1.3), encoded by NZ_CP033898_1_2130584_2132251.
- ATP [cytosol] + CoA [cytosol] + H+ [extracellular space] + ocdca [extracellular space] → PPi [cytosol] + 2 H+ [cytosol] + AMP [cytosol] + strcoa [cytosol]. fatty-acid-CoA ligase (octadecanoate transport via vectoral Co-A coupling) (EC 6.2.1.3), encoded by NZ_CP033898_1_2130584_2132251.
- ATP [cytosol] + CoA [cytosol] + H+ [extracellular space] + octadecenoate [extracellular space] → PPi [cytosol] + H+ [cytosol] + AMP [cytosol] + Octadecenoyl-CoA [cytosol]. fatty-acid-CoA ligase (octadecenoate transport via vectoral Co-A coupling) (EC 6.2.1.3), encoded by NZ_CP033898_1_2130584_2132251.
- ATP [cytosol] + CoA [cytosol] + H+ [extracellular space] + Hexanoate [extracellular space] → PPi [cytosol] + 2 H+ [cytosol] + AMP [cytosol] + Hexanoyl-CoA [cytosol]. fatty-acid-CoA ligase (hexanoate transport via vectoral Co-A coupling) (EC 6.2.1.3), encoded by NZ_CP033898_1_2130584_2132251.
- ATP [cytosol] + CoA [cytosol] + H+ [extracellular space] + octanoate [extracellular space] → PPi [cytosol] + 2 H+ [cytosol] + AMP [cytosol] + Octanoyl-CoA [cytosol]. fatty-acid-CoA ligase (octanoate transport via vectoral Co-A coupling) (EC 6.2.1.3), encoded by NZ_CP033898_1_2130584_2132251.
- ATP + CoA + octanoate → PPi + H+ + AMP + Octanoyl-CoA in the cytosol. octanoyl-CoA ligase (EC 6.2.1.3), encoded by NZ_CP033898_1_2130584_2132251.
- ATP + CoA + octadecynoate → PPi + AMP + Octadecynoyl-CoA in the cytosol. fatty-acid--CoA ligase (octadecynoate) (EC 6.2.1.3), encoded by NZ_CP033898_1_2130584_2132251.
- ATP + CoA + ocdca → PPi + H+ + AMP + strcoa in the cytosol. acyl-coenzyme A ligase (EC 6.2.1.3), encoded by NZ_CP033898_1_2130584_2132251.
- ATP + CoA + ddca → PPi + H+ + AMP + Lauroyl-CoA in the cytosol. acyl-coenzyme A ligase (EC 6.2.1.3), encoded by NZ_CP033898_1_2130584_2132251.
- ATP + CoA + Decanoate → PPi + H+ + AMP + Decanoyl-CoA in the cytosol. fatty-acid--CoA ligase (decanoate), peroxisomal (EC 6.2.1.3), encoded by NZ_CP033898_1_2130584_2132251.
- ATP + CoA + Fatty acid (Iso-C16:1) ⇌ PPi + H+ + AMP + Iso-C16:1 CoA in the cytosol. fatty-acid--CoA ligase (Iso-C16:1) (EC 6.2.1.3), encoded by NZ_CP033898_1_2130584_2132251.
- ATP + CoA + Fatty acid (Anteiso-C17:1) ⇌ PPi + H+ + AMP + Anteiso-C17:1 CoA in the cytosol. fatty-acid--CoA ligase (anteiso-C17:1) (EC 6.2.1.3), encoded by NZ_CP033898_1_2130584_2132251.
- ATP + CoA + Fatty acid (Iso-C17:1) ⇌ PPi + H+ + AMP + Iso-C17:1 CoA in the cytosol. fatty-acid--CoA ligase (Iso-C17:1) (EC 6.2.1.3), encoded by NZ_CP033898_1_2130584_2132251.
- ATP + CoA + fa1 → PPi + AMP + Iso-C14:0 CoA in the cytosol. fatty-acid--CoA ligase (Iso-C14:0) (EC 6.2.1.3), encoded by NZ_CP033898_1_2130584_2132251.
- ATP + CoA + fa4 → PPi + AMP + Anteiso-C15:0 CoA in the cytosol. fatty-acid--CoA ligase (anteiso-C15:0) (EC 6.2.1.3), encoded by NZ_CP033898_1_2130584_2132251.
- ATP + CoA + fa3 → PPi + AMP + Iso-C15:0 CoA in the cytosol. fatty-acid--CoA ligase (Iso-C15:0) (EC 6.2.1.3), encoded by NZ_CP033898_1_2130584_2132251.
- ATP + CoA + fa6 → PPi + AMP + Iso-C16:0 CoA in the cytosol. fatty-acid--CoA ligase (Iso-C16:0) (EC 6.2.1.3), encoded by NZ_CP033898_1_2130584_2132251.
- ATP + CoA + fa11 → PPi + AMP + Iso-C17:0 CoA in the cytosol. fatty-acid--CoA ligase (Iso-C17:0) (EC 6.2.1.3), encoded by NZ_CP033898_1_2130584_2132251.
- ATP + CoA + Oleate → PPi + H+ + AMP + cis-octadec-9-enoyl-coa in the cytosol. acyl coa transferase (c18:1(c9)) (EC 6.2.1.3), encoded by NZ_CP033898_1_2130584_2132251.

Genes: NZ_CP033898_1_1387383_1385671, NZ_CP033898_1_2130584_2132251